L-histidine degradation into L-glutamate in Amycolatopsis thermoflava

Class: Amino-acid degradation. Proteins placed by automatic annotation (unreviewed entries).

Sub-pathway: N-formimidoyl-L-glutamate from L-histidine
Step 1 of 3: histidine ammonia-lyase (EC 4.3.1.3). Genes: EDD35_2247 (A0A3N2GUU2)
  L-histidine = trans-urocanate + NH4(+) [RHEA:21232]
Step 2 of 3: urocanate hydratase (EC 4.2.1.49). Genes: hutU (EDD35_2246, A0A3N2GTH9)
  4-imidazolone-5-propanoate = trans-urocanate + H2O [RHEA:13101]
Step 3 of 3: imidazolonepropionase (EC 3.5.2.7). Genes: hutI (EDD35_2243, A0A3N2GV99)
  4-imidazolone-5-propanoate + H2O = N-formimidoyl-L-glutamate [RHEA:23660]
